A KEGG organism pathway
Organism: Pseudomonas maumuensis (Prokaryotes > Bacteria > other Gammaproteobacteria > Pseudomonas)
Genes are placed on KEGG's reference pathway by orthology. The organism may not use every step.

Genes
* KSS90_04830: glycosyltransferase family 2 protein [K19290; EC 2.4.1.33]
* KSS90_09900: glycosyltransferase family 2 protein [K19290; EC 2.4.1.33]
* KSS90_04825: alginate biosynthesis protein Alg44 [K19291; EC 2.4.1.33]
* KSS90_09895: PilZ domain-containing protein [K19291; EC 2.4.1.33]
* KSS90_04795: MBOAT family protein [K19294]
* KSS90_09880: membrane-bound O-acyltransferase family protein [K19294]
* KSS90_04790: alginate O-acetyltransferase [K19295]
* KSS90_09875: alginate O-acetyltransferase [K19295]
* KSS90_04785: alginate O-acetyltransferase AlgF [K19296]
* KSS90_09870: alginate O-acetyltransferase AlgF [K19296]
* KSS90_04805: alginate O-acetyltransferase [K19293]
* KSS90_09865: hypothetical protein [K19293]
* KSS90_17735: glycosyltransferase family 4 protein [K21001]
* cysE (KSS90_04905): serine O-acetyltransferase [K00640; EC 2.3.1.30]
* KSS90_24470: serine acetyltransferase [K00640; EC 2.3.1.30]

The pathway described above: Exopolysaccharide biosynthesis - Pseudomonas maumuensis
KEGG pathway pmam00543
Class: Metabolism > Glycan biosynthesis and metabolism
